Pentose phosphate pathway in Pseudoalteromonas caenipelagi

Class: Carbohydrate degradation. Proteins placed by automatic annotation (unreviewed entries).

Sub-pathway: D-ribose 5-phosphate from D-ribulose 5-phosphate (non-oxidative stage)
Step 1 of 1: ribose-5-phosphate isomerase (EC 5.3.1.6). Genes: rpiA (HG263_13760, A0A849VE84)
  aldehydo-D-ribose 5-phosphate = D-ribulose 5-phosphate [RHEA:14657]

Sub-pathway: D-glyceraldehyde 3-phosphate and beta-D-fructose 6-phosphate from D-ribose 5-phosphate and D-xylulose 5-phosphate (non-oxidative stage)
Step 2 of 3: transaldolase (EC 2.2.1.2). Genes: tal (HG263_16430, A0A849VK82)
  D-sedoheptulose 7-phosphate + D-glyceraldehyde 3-phosphate = D-erythrose 4-phosphate + beta-D-fructose 6-phosphate [RHEA:17053]

Sub-pathway: D-ribulose 5-phosphate from D-glucose 6-phosphate (oxidative stage)
Step 1 of 3: glucose-6-phosphate dehydrogenase (NADP(+)) (EC 1.1.1.49); glucose-6-phosphate dehydrogenase [NAD(P)(+)] (EC 1.1.1.363). Genes: zwf (HG263_10060, A0A849VC63)
  D-glucose 6-phosphate + NADP(+) = 6-phospho-D-glucono-1,5-lactone + NADPH + H(+) [RHEA:15841]
Step 2 of 3: 6-phosphogluconolactonase (EC 3.1.1.31). Genes: pgl (HG263_10065, A0A849VGQ5)
  6-phospho-D-glucono-1,5-lactone + H2O = 6-phospho-D-gluconate + H(+) [RHEA:12556]
Step 3 of 3: phosphogluconate dehydrogenase (NADP(+)-dependent, decarboxylating) (EC 1.1.1.44). Genes: gndA (HG263_02545, A0A849V952)
  6-phospho-D-gluconate + NADP(+) = D-ribulose 5-phosphate + CO2 + NADPH [RHEA:10116]
